External stimuli response > light > UV-A/blue light > cryptochrome-mediated photoperception > cryptochrome-signalling inhibitor (BIC)
Sorghum bicolor, MapMan bin assignment (PLAZA 5.0)

Identifier: 26.1.2.1.3
Parent bin: External stimuli response > light > UV-A/blue light > cryptochrome-mediated photoperception

Genes assigned to this bin (2):
- LOC8059628 (protein BIC1)
- LOC8072965 (uncharacterized LOC8072965)
